A KEGG organism pathway
Organism: Candidatus Nitrosocosmicus franklandianus (Prokaryotes > Archaea > Nitrososphaerota > Nitrosocosmicus)
Derived from the reference map by orthology, which does not show that the pathway is active here.

[Genes]
uvrA (NFRAN_2708): ATPase and DNA damage recognition protein of nucleotide excision repair excinuclease UvrABC [K03701]
uvrB (NFRAN_2709): UvrABC system protein B [K03702]
uvrC (NFRAN_2707): UvrABC system protein C [K03703]
NFRAN_3146: DNA-directed RNA polymerase subunit K [K03014]
NFRAN_1753: Excinuclease ABC subunit C [K10848; EC 3.1.-.-]
pcn (NFRAN_0886): DNA polymerase sliding clamp [K04802]
lig (NFRAN_0695): DNA ligase [K10747; EC 6.5.1.1, 6.5.1.6, 6.5.1.7]

This pathway is Nucleotide excision repair - Candidatus Nitrosocosmicus franklandianus.
KEGG pathway nfn03420
Class: Genetic Information Processing > Replication and repair
